Pathway: Exopolysaccharide biosynthesis - Shewanella halifaxensis
KEGG pathway shl00543
Organism: Shewanella halifaxensis (Prokaryotes > Bacteria > other Gammaproteobacteria > Shewanella)
The steps and any description are KEGG's general ones. This genome's genes are matched to them by orthology.
Class: Metabolism > Glycan biosynthesis and metabolism

## Genes
* Shal_1498: undecaprenyl-phosphate alpha-N-acetylglucosaminyl 1-phosphatetransferase [K02851; EC 2.7.8.33, 2.7.8.35]
* Shal_1499: undecaprenyl-phosphate alpha-N-acetylglucosaminyl 1-phosphatetransferase [K02851; EC 2.7.8.33, 2.7.8.35]
* Shal_1570: serine O-acetyltransferase [K00640; EC 2.3.1.30]
